# Ccnb1
Organism: Rattus norvegicus (translated from human by orthology)
Identifier: P30277
Protein name: G2/mitotic-specific cyclin-B1

Regulation collected from pathway and interaction resources:
Phosphorylation at Ser116 by Plk1 [SIGNOR; PMID 11242082]
Phosphorylation at Ser118 by Plk1 [SIGNOR; PMID 11242082]
Phosphorylation at Ser123 by Plk1 [SIGNOR; PMID 11242082]
Phosphorylation at Ser137 by Plk1 [SIGNOR; PMID 11242082]